Ammonia assimilation cycle

Organism: Asparagus officinalis
Source: Plant Reactome R-AOF-1119443; GO: ammonia assimilation cycle (GO:0019676)

Inferred computationally, by protein orthology, from the curated rice pathway; names of forms and residue numbers follow that pathway's proteins.

Parent pathway: Inorganic nutrients metabolism

Steps, following the curated links (steps without a link are placed after those that make their inputs):

Step 1: Formation of L-Gln from L-Glu in plastid
Equation: ATP + L-Glu + NH3 => ADP + L-Gln + Pi
Takes place in: plastid stroma
Catalyst: A4U43_C07F8760, glutamine synthetase activity (EC 6.3.1.2)
Where:
  L-Glu = L-glutamate(1-)
  L-Gln = L-glutamine zwitterion
Followed by: step 2, step 3

Step 2: Conversion of L-Gln to L-Glu catalyzed by NADH-GOGAT
Equation: NADH + H+ + 2OG + L-Gln => NAD+ + L-Glu
Takes place in: plastid stroma
Catalyst: LOC109840747 [chloroplast stroma], glutamate synthase (NADH) activity (EC 1.4.1.14)
Where:
  2OG = 2-oxoglutarate(2-)

Step 3: Conversion of L-Gln to L-Glu catalyzed by Fd-GOGAT
Equation: 2OG + a reduced ferredoxin + L-Gln => an oxidized ferredoxin + L-Glu
Takes place in: plastid stroma
Catalyst: A4U43_C07F16770 [chloroplast stroma], glutamate synthase (ferredoxin) activity (EC 1.4.7.1)

Step 4: Formation of L-Gln from L-Glu in cytosol
Equation: NH3 + ATP + L-Glu => ADP + L-Gln + Pi
Takes place in: cytosol
Catalyst: LOC109820495, glutamine synthetase activity (EC 6.3.1.2)
Leads on, in another pathway, to: L-glutamine+2-oxaloglutarate+ 2 reduced ferredoxins->2 L-glutamate+2 oxidized ferredoxins (in Glutamate biosynthesis V); glutamate synthesis (NADH dependent) plastidic (in Glutamate biosynthesis IV)

Members (4): A4U43_C07F16770, A4U43_C07F8760, LOC109820495, LOC109840747